Galactose metabolism in Planosporangium flavigriseum

Class: Carbohydrate metabolism. Proteins placed by automatic annotation (unreviewed entries).

Member: UDP-glucose--hexose-1-phosphate uridylyltransferase (EC 2.7.7.12). Genes: galT_1 (Pfl04_37800, A0A8J3PMC0)
  alpha-D-galactose 1-phosphate + UDP-alpha-D-glucose = alpha-D-glucose 1-phosphate + UDP-alpha-D-galactose [RHEA:13989]
Member: UDP-glucose 4-epimerase (EC 5.1.3.2). Genes: Pfl04_06190 (A0A8J3LKH6), galE/exoB (Pfl04_27810, A0A8J3LME7)
  UDP-alpha-D-glucose = UDP-alpha-D-galactose [RHEA:22168]
